Organism: [Haemophilus] ducreyi 35000HP. Proteins placed by automatic annotation (unreviewed entries).

Sub-pathway: 7,8-diaminononanoate from 8-amino-7-oxononanoate (SAM route)
Step 1 of 1: adenosylmethionine--8-amino-7-oxononanoate transaminase (EC 2.6.1.62). Genes: bioA (HD_1685, Q7VL08)
  (8S)-8-amino-7-oxononanoate + S-adenosyl-L-methionine = S-adenosyl-4-methylsulfanyl-2-oxobutanoate + (7R,8S)-7,8-diammoniononanoate [RHEA:16861]

Pathway: biotin biosynthesis (cofactor biosynthesis) in [Haemophilus] ducreyi 35000HP.
